# GSMUA_Achr2G21800_001 targets (part 1 of 2)

Organism: Musa acuminata
Source: PlantRegMap
Method: promoter scan with the factor's binding motif, no further support

Genes with the motif in their promoter (2101):
GSMUA_Achr10G00010_001, GSMUA_Achr10G00110_001, GSMUA_Achr10G00210_001, GSMUA_Achr10G00300_001, GSMUA_Achr10G00770_001, GSMUA_Achr10G00840_001, GSMUA_Achr10G01100_001, GSMUA_Achr10G01530_001, GSMUA_Achr10G02030_001, GSMUA_Achr10G02540_001, GSMUA_Achr10G02720_001, GSMUA_Achr10G02920_001, GSMUA_Achr10G03310_001, GSMUA_Achr10G03510_001, GSMUA_Achr10G03700_001, GSMUA_Achr10G03710_001, GSMUA_Achr10G04090_001, GSMUA_Achr10G04190_001, GSMUA_Achr10G04430_001, GSMUA_Achr10G04920_001, GSMUA_Achr10G04930_001, GSMUA_Achr10G05400_001, GSMUA_Achr10G05410_001, GSMUA_Achr10G05513_001, GSMUA_Achr10G05530_001,
GSMUA_Achr10G05640_001, GSMUA_Achr10G05920_001, GSMUA_Achr10G06090_001, GSMUA_Achr10G06100_001, GSMUA_Achr10G06160_001, GSMUA_Achr10G06170_001, GSMUA_Achr10G06240_001, GSMUA_Achr10G06250_001, GSMUA_Achr10G06270_001, GSMUA_Achr10G06470_001, GSMUA_Achr10G06480_001, GSMUA_Achr10G06650_001, GSMUA_Achr10G06930_001, GSMUA_Achr10G06990_001, GSMUA_Achr10G07240_001, GSMUA_Achr10G07410_001, GSMUA_Achr10G07430_001, GSMUA_Achr10G07490_001, GSMUA_Achr10G07660_001, GSMUA_Achr10G08100_001, GSMUA_Achr10G08320_001, GSMUA_Achr10G08410_001, GSMUA_Achr10G08740_001, GSMUA_Achr10G08810_001, GSMUA_Achr10G08950_001,
GSMUA_Achr10G09170_001, GSMUA_Achr10G09420_001, GSMUA_Achr10G09440_001, GSMUA_Achr10G09470_001, GSMUA_Achr10G09530_001, GSMUA_Achr10G09560_001, GSMUA_Achr10G09660_001, GSMUA_Achr10G09700_001, GSMUA_Achr10G09800_001, GSMUA_Achr10G10010_001, GSMUA_Achr10G10100_001, GSMUA_Achr10G10140_001, GSMUA_Achr10G10200_001, GSMUA_Achr10G10350_001, GSMUA_Achr10G10530_001, GSMUA_Achr10G10550_001, GSMUA_Achr10G11060_001, GSMUA_Achr10G11110_001, GSMUA_Achr10G11780_001, GSMUA_Achr10G12140_001, GSMUA_Achr10G12190_001, GSMUA_Achr10G12460_001, GSMUA_Achr10G12570_001, GSMUA_Achr10G12590_001, GSMUA_Achr10G12810_001,
GSMUA_Achr10G13090_001, GSMUA_Achr10G13100_001, GSMUA_Achr10G13150_001, GSMUA_Achr10G13240_001, GSMUA_Achr10G13520_001, GSMUA_Achr10G13650_001, GSMUA_Achr10G13670_001, GSMUA_Achr10G13730_001, GSMUA_Achr10G13950_001, GSMUA_Achr10G14030_001, GSMUA_Achr10G14040_001, GSMUA_Achr10G14300_001, GSMUA_Achr10G14350_001, GSMUA_Achr10G14430_001, GSMUA_Achr10G14540_001, GSMUA_Achr10G14790_001, GSMUA_Achr10G15120_001, GSMUA_Achr10G15340_001, GSMUA_Achr10G15460_001, GSMUA_Achr10G15780_001, GSMUA_Achr10G15790_001, GSMUA_Achr10G16070_001, GSMUA_Achr10G16920_001, GSMUA_Achr10G16990_001, GSMUA_Achr10G17100_001,
GSMUA_Achr10G17120_001, GSMUA_Achr10G17150_001, GSMUA_Achr10G17220_001, GSMUA_Achr10G17250_001, GSMUA_Achr10G17400_001, GSMUA_Achr10G17480_001, GSMUA_Achr10G17560_001, GSMUA_Achr10G17670_001, GSMUA_Achr10G17830_001, GSMUA_Achr10G18110_001, GSMUA_Achr10G18370_001, GSMUA_Achr10G18380_001, GSMUA_Achr10G18430_001, GSMUA_Achr10G18780_001, GSMUA_Achr10G19070_001, GSMUA_Achr10G19140_001, GSMUA_Achr10G19180_001, GSMUA_Achr10G19190_001, GSMUA_Achr10G19450_001, GSMUA_Achr10G19600_001, GSMUA_Achr10G19720_001, GSMUA_Achr10G19770_001, GSMUA_Achr10G19860_001, GSMUA_Achr10G19920_001, GSMUA_Achr10G20190_001,
GSMUA_Achr10G20480_001, GSMUA_Achr10G20500_001, GSMUA_Achr10G20640_001, GSMUA_Achr10G21060_001, GSMUA_Achr10G21230_001, GSMUA_Achr10G21300_001, GSMUA_Achr10G21440_001, GSMUA_Achr10G21790_001, GSMUA_Achr10G22010_001, GSMUA_Achr10G22310_001, GSMUA_Achr10G22340_001, GSMUA_Achr10G22450_001, GSMUA_Achr10G22540_001, GSMUA_Achr10G22590_001, GSMUA_Achr10G22730_001, GSMUA_Achr10G22790_001, GSMUA_Achr10G23000_001, GSMUA_Achr10G23050_001, GSMUA_Achr10G23290_001, GSMUA_Achr10G23310_001, GSMUA_Achr10G23380_001, GSMUA_Achr10G23430_001, GSMUA_Achr10G23490_001, GSMUA_Achr10G23650_001, GSMUA_Achr10G23690_001,
GSMUA_Achr10G23700_001, GSMUA_Achr10G23730_001, GSMUA_Achr10G23870_001, GSMUA_Achr10G23900_001, GSMUA_Achr10G23930_001, GSMUA_Achr10G24210_001, GSMUA_Achr10G24220_001, GSMUA_Achr10G24230_001, GSMUA_Achr10G24410_001, GSMUA_Achr10G24680_001, GSMUA_Achr10G24730_001, GSMUA_Achr10G24900_001, GSMUA_Achr10G24910_001, GSMUA_Achr10G24940_001, GSMUA_Achr10G25030_001, GSMUA_Achr10G25070_001, GSMUA_Achr10G25130_001, GSMUA_Achr10G25300_001, GSMUA_Achr10G25340_001, GSMUA_Achr10G25580_001, GSMUA_Achr10G25670_001, GSMUA_Achr10G26150_001, GSMUA_Achr10G26680_001, GSMUA_Achr10G26730_001, GSMUA_Achr10G26910_001,
GSMUA_Achr10G27040_001, GSMUA_Achr10G27070_001, GSMUA_Achr10G27150_001, GSMUA_Achr10G27270_001, GSMUA_Achr10G27460_001, GSMUA_Achr10G27560_001, GSMUA_Achr10G27950_001, GSMUA_Achr10G28020_001, GSMUA_Achr10G28250_001, GSMUA_Achr10G28330_001, GSMUA_Achr10G28340_001, GSMUA_Achr10G28400_001, GSMUA_Achr10G28620_001, GSMUA_Achr10G28650_001, GSMUA_Achr10G28830_001, GSMUA_Achr10G29250_001, GSMUA_Achr10G29402_001, GSMUA_Achr10G29540_001, GSMUA_Achr10G29610_001, GSMUA_Achr10G29830_001, GSMUA_Achr10G30380_001, GSMUA_Achr10G30640_001, GSMUA_Achr10G30720_001, GSMUA_Achr10G30870_001, GSMUA_Achr10G30910_001,
GSMUA_Achr10G30940_001, GSMUA_Achr10G31110_001, GSMUA_Achr10G31200_001, GSMUA_Achr10G31210_001, GSMUA_Achr10G31470_001, GSMUA_Achr11G00090_001, GSMUA_Achr11G00470_001, GSMUA_Achr11G00480_001, GSMUA_Achr11G00670_001, GSMUA_Achr11G00830_001, GSMUA_Achr11G00840_001, GSMUA_Achr11G00980_001, GSMUA_Achr11G01000_001, GSMUA_Achr11G01140_001, GSMUA_Achr11G01440_001, GSMUA_Achr11G01680_001, GSMUA_Achr11G01790_001, GSMUA_Achr11G01860_001, GSMUA_Achr11G01880_001, GSMUA_Achr11G01950_001, GSMUA_Achr11G02210_001, GSMUA_Achr11G02280_001, GSMUA_Achr11G02300_001, GSMUA_Achr11G02800_001, GSMUA_Achr11G02870_001,
GSMUA_Achr11G02970_001, GSMUA_Achr11G03000_001, GSMUA_Achr11G03030_001, GSMUA_Achr11G03130_001, GSMUA_Achr11G03200_001, GSMUA_Achr11G03430_001, GSMUA_Achr11G03840_001, GSMUA_Achr11G04100_001, GSMUA_Achr11G04200_001, GSMUA_Achr11G04280_001, GSMUA_Achr11G04570_001, GSMUA_Achr11G04600_001, GSMUA_Achr11G04810_001, GSMUA_Achr11G04900_001, GSMUA_Achr11G05170_001, GSMUA_Achr11G05200_001, GSMUA_Achr11G05270_001, GSMUA_Achr11G05290_001, GSMUA_Achr11G05530_001, GSMUA_Achr11G05620_001, GSMUA_Achr11G05720_001, GSMUA_Achr11G05940_001, GSMUA_Achr11G06292_001, GSMUA_Achr11G06300_001, GSMUA_Achr11G06340_001,
GSMUA_Achr11G06390_001, GSMUA_Achr11G06450_001, GSMUA_Achr11G06740_001, GSMUA_Achr11G07060_001, GSMUA_Achr11G07080_001, GSMUA_Achr11G07240_001, GSMUA_Achr11G07310_001, GSMUA_Achr11G07370_001, GSMUA_Achr11G07520_001, GSMUA_Achr11G07550_001, GSMUA_Achr11G07800_001, GSMUA_Achr11G08060_001, GSMUA_Achr11G08290_001, GSMUA_Achr11G08310_001, GSMUA_Achr11G08640_001, GSMUA_Achr11G08660_001, GSMUA_Achr11G08670_001, GSMUA_Achr11G08740_001, GSMUA_Achr11G09040_001, GSMUA_Achr11G09320_001, GSMUA_Achr11G09910_001, GSMUA_Achr11G10030_001, GSMUA_Achr11G10210_001, GSMUA_Achr11G10290_001, GSMUA_Achr11G10550_001,
GSMUA_Achr11G10590_001, GSMUA_Achr11G11110_001, GSMUA_Achr11G11150_001, GSMUA_Achr11G11170_001, GSMUA_Achr11G11310_001, GSMUA_Achr11G11550_001, GSMUA_Achr11G11560_001, GSMUA_Achr11G11720_001, GSMUA_Achr11G11750_001, GSMUA_Achr11G11910_001, GSMUA_Achr11G11930_001, GSMUA_Achr11G12030_001, GSMUA_Achr11G12400_001, GSMUA_Achr11G12670_001, GSMUA_Achr11G12810_001, GSMUA_Achr11G13100_001, GSMUA_Achr11G13180_001, GSMUA_Achr11G13380_001, GSMUA_Achr11G13630_001, GSMUA_Achr11G13890_001, GSMUA_Achr11G14020_001, GSMUA_Achr11G14130_001, GSMUA_Achr11G14290_001, GSMUA_Achr11G14300_001, GSMUA_Achr11G14370_001,
GSMUA_Achr11G14380_001, GSMUA_Achr11G14590_001, GSMUA_Achr11G14620_001, GSMUA_Achr11G14710_001, GSMUA_Achr11G15700_001, GSMUA_Achr11G16280_001, GSMUA_Achr11G16300_001, GSMUA_Achr11G16410_001, GSMUA_Achr11G16760_001, GSMUA_Achr11G16930_001, GSMUA_Achr11G17160_001, GSMUA_Achr11G17180_001, GSMUA_Achr11G17410_001, GSMUA_Achr11G17420_001, GSMUA_Achr11G17600_001, GSMUA_Achr11G17840_001, GSMUA_Achr11G17890_001, GSMUA_Achr11G18020_001, GSMUA_Achr11G18070_001, GSMUA_Achr11G18600_001, GSMUA_Achr11G18610_001, GSMUA_Achr11G18670_001, GSMUA_Achr11G18830_001, GSMUA_Achr11G18990_001, GSMUA_Achr11G19000_001,
GSMUA_Achr11G19080_001, GSMUA_Achr11G19340_001, GSMUA_Achr11G19450_001, GSMUA_Achr11G19740_001, GSMUA_Achr11G20630_001, GSMUA_Achr11G21010_001, GSMUA_Achr11G21130_001, GSMUA_Achr11G21460_001, GSMUA_Achr11G21690_001, GSMUA_Achr11G21820_001, GSMUA_Achr11G22160_001, GSMUA_Achr11G22170_001, GSMUA_Achr11G22180_001, GSMUA_Achr11G22210_001, GSMUA_Achr11G22610_001, GSMUA_Achr11G22680_001, GSMUA_Achr11G23130_001, GSMUA_Achr11G23410_001, GSMUA_Achr11G23620_001, GSMUA_Achr11G23780_001, GSMUA_Achr11G23900_001, GSMUA_Achr11G24120_001, GSMUA_Achr11G24230_001, GSMUA_Achr11G24600_001, GSMUA_Achr11G24630_001,
GSMUA_Achr11G24700_001, GSMUA_Achr11G24790_001, GSMUA_Achr11G25190_001, GSMUA_Achr11G25260_001, GSMUA_Achr11G25290_001, GSMUA_Achr11G25440_001, GSMUA_Achr11G25450_001, GSMUA_Achr11G25690_001, GSMUA_Achr11G25750_001, GSMUA_Achr11G25790_001, GSMUA_Achr11G26200_001, GSMUA_Achr11G26410_001, GSMUA_Achr11G26620_001, GSMUA_Achr11G26660_001, GSMUA_Achr1G00030_001, GSMUA_Achr1G00032_001, GSMUA_Achr1G00130_001, GSMUA_Achr1G00160_001, GSMUA_Achr1G00190_001, GSMUA_Achr1G00290_001, GSMUA_Achr1G00300_001, GSMUA_Achr1G00310_001, GSMUA_Achr1G00480_001, GSMUA_Achr1G00580_001, GSMUA_Achr1G00590_001,
GSMUA_Achr1G00610_001, GSMUA_Achr1G00630_001, GSMUA_Achr1G01280_001, GSMUA_Achr1G01370_001, GSMUA_Achr1G01630_001, GSMUA_Achr1G01930_001, GSMUA_Achr1G01940_001, GSMUA_Achr1G01990_001, GSMUA_Achr1G02660_001, GSMUA_Achr1G02800_001, GSMUA_Achr1G02810_001, GSMUA_Achr1G02870_001, GSMUA_Achr1G03110_001, GSMUA_Achr1G03250_001, GSMUA_Achr1G03280_001, GSMUA_Achr1G03790_001, GSMUA_Achr1G03800_001, GSMUA_Achr1G03860_001, GSMUA_Achr1G03870_001, GSMUA_Achr1G04750_001, GSMUA_Achr1G05030_001, GSMUA_Achr1G05160_001, GSMUA_Achr1G05210_001, GSMUA_Achr1G05460_001, GSMUA_Achr1G05470_001,
GSMUA_Achr1G05520_001, GSMUA_Achr1G05590_001, GSMUA_Achr1G05640_001, GSMUA_Achr1G05700_001, GSMUA_Achr1G05940_001, GSMUA_Achr1G05980_001, GSMUA_Achr1G06000_001, GSMUA_Achr1G06610_001, GSMUA_Achr1G06990_001, GSMUA_Achr1G07350_001, GSMUA_Achr1G07890_001, GSMUA_Achr1G08200_001, GSMUA_Achr1G08210_001, GSMUA_Achr1G08410_001, GSMUA_Achr1G08420_001, GSMUA_Achr1G08790_001, GSMUA_Achr1G09050_001, GSMUA_Achr1G09080_001, GSMUA_Achr1G09090_001, GSMUA_Achr1G09400_001, GSMUA_Achr1G09410_001, GSMUA_Achr1G09670_001, GSMUA_Achr1G09730_001, GSMUA_Achr1G09740_001, GSMUA_Achr1G09770_001,
GSMUA_Achr1G09900_001, GSMUA_Achr1G10200_001, GSMUA_Achr1G10260_001, GSMUA_Achr1G10380_001, GSMUA_Achr1G10670_001, GSMUA_Achr1G10980_001, GSMUA_Achr1G11070_001, GSMUA_Achr1G11170_001, GSMUA_Achr1G11390_001, GSMUA_Achr1G11580_001, GSMUA_Achr1G11850_001, GSMUA_Achr1G11970_001, GSMUA_Achr1G12060_001, GSMUA_Achr1G12100_001, GSMUA_Achr1G12280_001, GSMUA_Achr1G12570_001, GSMUA_Achr1G12590_001, GSMUA_Achr1G12910_001, GSMUA_Achr1G13070_001, GSMUA_Achr1G13540_001, GSMUA_Achr1G13710_001, GSMUA_Achr1G13900_001, GSMUA_Achr1G14350_001, GSMUA_Achr1G14430_001, GSMUA_Achr1G14520_001,
GSMUA_Achr1G14990_001, GSMUA_Achr1G15100_001, GSMUA_Achr1G15200_001, GSMUA_Achr1G15570_001, GSMUA_Achr1G15580_001, GSMUA_Achr1G15600_001, GSMUA_Achr1G15760_001, GSMUA_Achr1G15930_001, GSMUA_Achr1G15940_001, GSMUA_Achr1G15950_001, GSMUA_Achr1G16030_001, GSMUA_Achr1G16050_001, GSMUA_Achr1G16070_001, GSMUA_Achr1G16350_001, GSMUA_Achr1G16390_001, GSMUA_Achr1G16760_001, GSMUA_Achr1G16870_001, GSMUA_Achr1G17190_001, GSMUA_Achr1G17240_001, GSMUA_Achr1G17290_001, GSMUA_Achr1G17670_001, GSMUA_Achr1G17680_001, GSMUA_Achr1G17910_001, GSMUA_Achr1G18230_001, GSMUA_Achr1G18540_001,
GSMUA_Achr1G18920_001, GSMUA_Achr1G18930_001, GSMUA_Achr1G18940_001, GSMUA_Achr1G19950_001, GSMUA_Achr1G20160_001, GSMUA_Achr1G20600_001, GSMUA_Achr1G20690_001, GSMUA_Achr1G20800_001, GSMUA_Achr1G21220_001, GSMUA_Achr1G21280_001, GSMUA_Achr1G21310_001, GSMUA_Achr1G21340_001, GSMUA_Achr1G21410_001, GSMUA_Achr1G21420_001, GSMUA_Achr1G21510_001, GSMUA_Achr1G21770_001, GSMUA_Achr1G21820_001, GSMUA_Achr1G21970_001, GSMUA_Achr1G22010_001, GSMUA_Achr1G22060_001, GSMUA_Achr1G22500_001, GSMUA_Achr1G22510_001, GSMUA_Achr1G22530_001, GSMUA_Achr1G22550_001, GSMUA_Achr1G22690_001,
GSMUA_Achr1G22720_001, GSMUA_Achr1G22790_001, GSMUA_Achr1G23160_001, GSMUA_Achr1G23430_001, GSMUA_Achr1G23550_001, GSMUA_Achr1G23740_001, GSMUA_Achr1G23790_001, GSMUA_Achr1G24020_001, GSMUA_Achr1G24292_001, GSMUA_Achr1G24300_001, GSMUA_Achr1G24690_001, GSMUA_Achr1G24700_001, GSMUA_Achr1G24730_001, GSMUA_Achr1G25120_001, GSMUA_Achr1G25430_001, GSMUA_Achr1G25540_001, GSMUA_Achr1G25670_001, GSMUA_Achr1G25780_001, GSMUA_Achr1G26080_001, GSMUA_Achr1G27100_001, GSMUA_Achr1G27190_001, GSMUA_Achr1G27200_001, GSMUA_Achr1G27290_001, GSMUA_Achr1G27460_001, GSMUA_Achr1G27480_001,
GSMUA_Achr1G27650_001, GSMUA_Achr1G27720_001, GSMUA_Achr1G27890_001, GSMUA_Achr1G28020_001, GSMUA_Achr2G00300_001, GSMUA_Achr2G00310_001, GSMUA_Achr2G00640_001, GSMUA_Achr2G01200_001, GSMUA_Achr2G01960_001, GSMUA_Achr2G01970_001, GSMUA_Achr2G02180_001, GSMUA_Achr2G02250_001, GSMUA_Achr2G02280_001, GSMUA_Achr2G02360_001, GSMUA_Achr2G02940_001, GSMUA_Achr2G02970_001, GSMUA_Achr2G02990_001, GSMUA_Achr2G03190_001, GSMUA_Achr2G03240_001, GSMUA_Achr2G03250_001, GSMUA_Achr2G03260_001, GSMUA_Achr2G03360_001, GSMUA_Achr2G03600_001, GSMUA_Achr2G03780_001, GSMUA_Achr2G03840_001,
GSMUA_Achr2G03860_001, GSMUA_Achr2G03970_001, GSMUA_Achr2G04180_001, GSMUA_Achr2G04500_001, GSMUA_Achr2G04570_001, GSMUA_Achr2G04800_001, GSMUA_Achr2G04850_001, GSMUA_Achr2G04920_001, GSMUA_Achr2G05240_001, GSMUA_Achr2G05270_001, GSMUA_Achr2G05370_001, GSMUA_Achr2G05410_001, GSMUA_Achr2G05630_001, GSMUA_Achr2G05740_001, GSMUA_Achr2G05940_001, GSMUA_Achr2G06060_001, GSMUA_Achr2G06090_001, GSMUA_Achr2G06240_001, GSMUA_Achr2G06330_001, GSMUA_Achr2G06650_001, GSMUA_Achr2G06710_001, GSMUA_Achr2G07450_001, GSMUA_Achr2G08020_001, GSMUA_Achr2G08100_001, GSMUA_Achr2G08500_001,
GSMUA_Achr2G08610_001, GSMUA_Achr2G08620_001, GSMUA_Achr2G08790_001, GSMUA_Achr2G08840_001, GSMUA_Achr2G09050_001, GSMUA_Achr2G09060_001, GSMUA_Achr2G09160_001, GSMUA_Achr2G09480_001, GSMUA_Achr2G09520_001, GSMUA_Achr2G09730_001, GSMUA_Achr2G10570_001, GSMUA_Achr2G10600_001, GSMUA_Achr2G10700_001, GSMUA_Achr2G10720_001, GSMUA_Achr2G11070_001, GSMUA_Achr2G11380_001, GSMUA_Achr2G12000_001, GSMUA_Achr2G12320_001, GSMUA_Achr2G12630_001, GSMUA_Achr2G12670_001, GSMUA_Achr2G12700_001, GSMUA_Achr2G12790_001, GSMUA_Achr2G12820_001, GSMUA_Achr2G12830_001, GSMUA_Achr2G12850_001,
GSMUA_Achr2G12870_001, GSMUA_Achr2G13010_001, GSMUA_Achr2G13330_001, GSMUA_Achr2G13350_001, GSMUA_Achr2G13520_001, GSMUA_Achr2G13560_001, GSMUA_Achr2G13620_001, GSMUA_Achr2G13650_001, GSMUA_Achr2G14000_001, GSMUA_Achr2G14330_001, GSMUA_Achr2G14420_001, GSMUA_Achr2G14610_001, GSMUA_Achr2G14690_001, GSMUA_Achr2G15270_001, GSMUA_Achr2G15320_001, GSMUA_Achr2G15360_001, GSMUA_Achr2G15920_001, GSMUA_Achr2G16210_001, GSMUA_Achr2G16220_001, GSMUA_Achr2G16250_001, GSMUA_Achr2G16620_001, GSMUA_Achr2G16660_001, GSMUA_Achr2G17050_001, GSMUA_Achr2G17060_001, GSMUA_Achr2G17080_001,
GSMUA_Achr2G17233_001, GSMUA_Achr2G17430_001, GSMUA_Achr2G17450_001, GSMUA_Achr2G17710_001, GSMUA_Achr2G18060_001, GSMUA_Achr2G18210_001, GSMUA_Achr2G18430_001, GSMUA_Achr2G18540_001, GSMUA_Achr2G18740_001, GSMUA_Achr2G18750_001, GSMUA_Achr2G19040_001, GSMUA_Achr2G19100_001, GSMUA_Achr2G19380_001, GSMUA_Achr2G19450_001, GSMUA_Achr2G19560_001, GSMUA_Achr2G19720_001, GSMUA_Achr2G19770_001, GSMUA_Achr2G19810_001, GSMUA_Achr2G19940_001, GSMUA_Achr2G19970_001, GSMUA_Achr2G20180_001, GSMUA_Achr2G20220_001, GSMUA_Achr2G20230_001, GSMUA_Achr2G20270_001, GSMUA_Achr2G20840_001,
GSMUA_Achr2G20920_001, GSMUA_Achr2G21070_001, GSMUA_Achr2G21150_001, GSMUA_Achr2G21180_001, GSMUA_Achr2G21580_001, GSMUA_Achr2G21600_001, GSMUA_Achr2G21630_001, GSMUA_Achr2G21670_001, GSMUA_Achr2G21800_001, GSMUA_Achr2G22140_001, GSMUA_Achr2G22160_001, GSMUA_Achr2G22510_001, GSMUA_Achr2G23010_001, GSMUA_Achr2G23080_001, GSMUA_Achr3G00300_001, GSMUA_Achr3G00460_001, GSMUA_Achr3G00470_001, GSMUA_Achr3G00480_001, GSMUA_Achr3G00720_001, GSMUA_Achr3G01160_001, GSMUA_Achr3G01170_001, GSMUA_Achr3G01320_001, GSMUA_Achr3G01440_001, GSMUA_Achr3G01460_001, GSMUA_Achr3G01640_001,
GSMUA_Achr3G01730_001, GSMUA_Achr3G01760_001, GSMUA_Achr3G02050_001, GSMUA_Achr3G02230_001, GSMUA_Achr3G03020_001, GSMUA_Achr3G03030_001, GSMUA_Achr3G03220_001, GSMUA_Achr3G03230_001, GSMUA_Achr3G03350_001, GSMUA_Achr3G03480_001, GSMUA_Achr3G03570_001, GSMUA_Achr3G03700_001, GSMUA_Achr3G03720_001, GSMUA_Achr3G04020_001, GSMUA_Achr3G04270_001, GSMUA_Achr3G04550_001, GSMUA_Achr3G04580_001, GSMUA_Achr3G04710_001, GSMUA_Achr3G04720_001, GSMUA_Achr3G04830_001, GSMUA_Achr3G04840_001, GSMUA_Achr3G04850_001, GSMUA_Achr3G04960_001, GSMUA_Achr3G05030_001, GSMUA_Achr3G05100_001,
GSMUA_Achr3G05190_001, GSMUA_Achr3G05380_001, GSMUA_Achr3G05730_001, GSMUA_Achr3G05820_001, GSMUA_Achr3G05840_001, GSMUA_Achr3G05880_001, GSMUA_Achr3G06010_001, GSMUA_Achr3G06040_001, GSMUA_Achr3G06160_001, GSMUA_Achr3G06560_001, GSMUA_Achr3G06960_001, GSMUA_Achr3G06970_001, GSMUA_Achr3G07230_001, GSMUA_Achr3G07280_001, GSMUA_Achr3G07360_001, GSMUA_Achr3G07660_001, GSMUA_Achr3G07830_001, GSMUA_Achr3G07870_001, GSMUA_Achr3G08090_001, GSMUA_Achr3G08280_001, GSMUA_Achr3G09070_001, GSMUA_Achr3G09320_001, GSMUA_Achr3G09330_001, GSMUA_Achr3G09380_001, GSMUA_Achr3G09470_001,
GSMUA_Achr3G09670_001, GSMUA_Achr3G09770_001, GSMUA_Achr3G10220_001, GSMUA_Achr3G10230_001, GSMUA_Achr3G10560_001, GSMUA_Achr3G10570_001, GSMUA_Achr3G10820_001, GSMUA_Achr3G10990_001, GSMUA_Achr3G11080_001, GSMUA_Achr3G11130_001, GSMUA_Achr3G11510_001, GSMUA_Achr3G11560_001, GSMUA_Achr3G12160_001, GSMUA_Achr3G12220_001, GSMUA_Achr3G12250_001, GSMUA_Achr3G12380_001, GSMUA_Achr3G12550_001, GSMUA_Achr3G12600_001, GSMUA_Achr3G12730_001, GSMUA_Achr3G12810_001, GSMUA_Achr3G12840_001, GSMUA_Achr3G12960_001, GSMUA_Achr3G13000_001, GSMUA_Achr3G13090_001, GSMUA_Achr3G13180_001,
GSMUA_Achr3G13200_001, GSMUA_Achr3G13280_001, GSMUA_Achr3G13290_001, GSMUA_Achr3G13700_001, GSMUA_Achr3G13830_001, GSMUA_Achr3G13840_001, GSMUA_Achr3G13890_001, GSMUA_Achr3G14180_001, GSMUA_Achr3G14270_001, GSMUA_Achr3G14720_001, GSMUA_Achr3G14770_001, GSMUA_Achr3G14800_001, GSMUA_Achr3G15010_001, GSMUA_Achr3G15020_001, GSMUA_Achr3G15180_001, GSMUA_Achr3G15680_001, GSMUA_Achr3G15720_001, GSMUA_Achr3G15730_001, GSMUA_Achr3G16060_001, GSMUA_Achr3G16100_001, GSMUA_Achr3G16970_001, GSMUA_Achr3G17010_001, GSMUA_Achr3G17090_001, GSMUA_Achr3G17100_001, GSMUA_Achr3G17220_001,
GSMUA_Achr3G17550_001, GSMUA_Achr3G17640_001, GSMUA_Achr3G17690_001, GSMUA_Achr3G17780_001, GSMUA_Achr3G17860_001, GSMUA_Achr3G17870_001, GSMUA_Achr3G18140_001, GSMUA_Achr3G18270_001, GSMUA_Achr3G18350_001, GSMUA_Achr3G18710_001, GSMUA_Achr3G18730_001, GSMUA_Achr3G18860_001, GSMUA_Achr3G18870_001, GSMUA_Achr3G18876_001, GSMUA_Achr3G18990_001, GSMUA_Achr3G19690_001, GSMUA_Achr3G19860_001, GSMUA_Achr3G20330_001, GSMUA_Achr3G20450_001, GSMUA_Achr3G20920_001, GSMUA_Achr3G21090_001, GSMUA_Achr3G21140_001, GSMUA_Achr3G21150_001, GSMUA_Achr3G21180_001, GSMUA_Achr3G21310_001,
GSMUA_Achr3G21700_001, GSMUA_Achr3G21880_001, GSMUA_Achr3G21940_001, GSMUA_Achr3G22230_001, GSMUA_Achr3G22900_001, GSMUA_Achr3G23700_001, GSMUA_Achr3G23800_001, GSMUA_Achr3G23980_001, GSMUA_Achr3G24010_001, GSMUA_Achr3G24120_001, GSMUA_Achr3G24130_001, GSMUA_Achr3G24230_001, GSMUA_Achr3G24340_001, GSMUA_Achr3G24460_001, GSMUA_Achr3G24720_001, GSMUA_Achr3G24740_001, GSMUA_Achr3G24750_001, GSMUA_Achr3G24770_001, GSMUA_Achr3G25070_001, GSMUA_Achr3G25110_001, GSMUA_Achr3G25290_001, GSMUA_Achr3G25390_001, GSMUA_Achr3G25620_001, GSMUA_Achr3G25712_001, GSMUA_Achr3G25730_001,
GSMUA_Achr3G25750_001, GSMUA_Achr3G25920_001, GSMUA_Achr3G26250_001, GSMUA_Achr3G26400_001, GSMUA_Achr3G26470_001, GSMUA_Achr3G26480_001, GSMUA_Achr3G26630_001, GSMUA_Achr3G26670_001, GSMUA_Achr3G26970_001, GSMUA_Achr3G27000_001, GSMUA_Achr3G27360_001, GSMUA_Achr3G27370_001, GSMUA_Achr3G27750_001, GSMUA_Achr3G28150_001, GSMUA_Achr3G28160_001, GSMUA_Achr3G28190_001, GSMUA_Achr3G28280_001, GSMUA_Achr3G28510_001, GSMUA_Achr3G29070_001, GSMUA_Achr3G29290_001, GSMUA_Achr3G29340_001, GSMUA_Achr3G29640_001, GSMUA_Achr3G29790_001, GSMUA_Achr3G29840_001, GSMUA_Achr3G30400_001,
GSMUA_Achr3G30770_001, GSMUA_Achr3G30780_001, GSMUA_Achr3G30810_001, GSMUA_Achr3G30860_001, GSMUA_Achr3G30870_001, GSMUA_Achr3G30980_001, GSMUA_Achr3G31020_001, GSMUA_Achr3G31110_001, GSMUA_Achr3G31130_001, GSMUA_Achr3G31180_001, GSMUA_Achr3G31330_001, GSMUA_Achr3G31440_001, GSMUA_Achr3G31450_001, GSMUA_Achr3G31600_001, GSMUA_Achr3G31630_001, GSMUA_Achr3G31720_001, GSMUA_Achr3G32030_001, GSMUA_Achr3G32290_001, GSMUA_Achr4G00650_001, GSMUA_Achr4G01100_001, GSMUA_Achr4G01150_001, GSMUA_Achr4G01480_001, GSMUA_Achr4G01590_001, GSMUA_Achr4G01990_001, GSMUA_Achr4G02230_001,
GSMUA_Achr4G02520_001, GSMUA_Achr4G03430_001, GSMUA_Achr4G03450_001, GSMUA_Achr4G04370_001, GSMUA_Achr4G04380_001, GSMUA_Achr4G04400_001, GSMUA_Achr4G04500_001, GSMUA_Achr4G04710_001, GSMUA_Achr4G05150_001, GSMUA_Achr4G05210_001, GSMUA_Achr4G05220_001, GSMUA_Achr4G05360_001, GSMUA_Achr4G05470_001, GSMUA_Achr4G05560_001, GSMUA_Achr4G05670_001, GSMUA_Achr4G06170_001, GSMUA_Achr4G06520_001, GSMUA_Achr4G06770_001, GSMUA_Achr4G06900_001, GSMUA_Achr4G07240_001, GSMUA_Achr4G07250_001, GSMUA_Achr4G07370_001, GSMUA_Achr4G07400_001, GSMUA_Achr4G07570_001, GSMUA_Achr4G07580_001,
GSMUA_Achr4G07700_001, GSMUA_Achr4G07880_001, GSMUA_Achr4G07980_001, GSMUA_Achr4G08030_001, GSMUA_Achr4G08080_001, GSMUA_Achr4G08100_001, GSMUA_Achr4G08510_001, GSMUA_Achr4G08680_001, GSMUA_Achr4G08800_001, GSMUA_Achr4G09130_001, GSMUA_Achr4G09740_001, GSMUA_Achr4G09790_001, GSMUA_Achr4G09970_001, GSMUA_Achr4G10020_001, GSMUA_Achr4G10160_001, GSMUA_Achr4G10170_001, GSMUA_Achr4G10220_001, GSMUA_Achr4G10460_001, GSMUA_Achr4G10650_001, GSMUA_Achr4G11180_001, GSMUA_Achr4G11570_001, GSMUA_Achr4G11580_001, GSMUA_Achr4G11750_001, GSMUA_Achr4G11980_001, GSMUA_Achr4G12150_001,
GSMUA_Achr4G12270_001, GSMUA_Achr4G12750_001, GSMUA_Achr4G13210_001, GSMUA_Achr4G13570_001, GSMUA_Achr4G13830_001, GSMUA_Achr4G13840_001, GSMUA_Achr4G14070_001, GSMUA_Achr4G14550_001, GSMUA_Achr4G14580_001, GSMUA_Achr4G15570_001, GSMUA_Achr4G15580_001, GSMUA_Achr4G15790_001, GSMUA_Achr4G15850_001, GSMUA_Achr4G15860_001, GSMUA_Achr4G15910_001, GSMUA_Achr4G16100_001, GSMUA_Achr4G16200_001, GSMUA_Achr4G16270_001, GSMUA_Achr4G16440_001, GSMUA_Achr4G16720_001, GSMUA_Achr4G16900_001, GSMUA_Achr4G16980_001, GSMUA_Achr4G17250_001, GSMUA_Achr4G17270_001, GSMUA_Achr4G18220_001,
GSMUA_Achr4G18240_001, GSMUA_Achr4G18700_001, GSMUA_Achr4G18980_001, GSMUA_Achr4G19040_001, GSMUA_Achr4G19090_001, GSMUA_Achr4G19150_001, GSMUA_Achr4G19590_001, GSMUA_Achr4G19660_001, GSMUA_Achr4G19670_001, GSMUA_Achr4G19760_001, GSMUA_Achr4G19880_001, GSMUA_Achr4G20230_001, GSMUA_Achr4G20240_001, GSMUA_Achr4G20250_001, GSMUA_Achr4G20280_001, GSMUA_Achr4G20520_001, GSMUA_Achr4G20670_001, GSMUA_Achr4G20740_001, GSMUA_Achr4G21090_001, GSMUA_Achr4G21120_001, GSMUA_Achr4G21920_001, GSMUA_Achr4G22250_001, GSMUA_Achr4G22520_001, GSMUA_Achr4G22620_001, GSMUA_Achr4G23270_001,
GSMUA_Achr4G23400_001, GSMUA_Achr4G23590_001, GSMUA_Achr4G23620_001, GSMUA_Achr4G24250_001, GSMUA_Achr4G24310_001, GSMUA_Achr4G24760_001, GSMUA_Achr4G24793_001, GSMUA_Achr4G25170_001, GSMUA_Achr4G25540_001, GSMUA_Achr4G25570_001, GSMUA_Achr4G25650_001, GSMUA_Achr4G25690_001, GSMUA_Achr4G25790_001, GSMUA_Achr4G26130_001, GSMUA_Achr4G26350_001, GSMUA_Achr4G26450_001, GSMUA_Achr4G26720_001, GSMUA_Achr4G27390_001, GSMUA_Achr4G27450_001, GSMUA_Achr4G27480_001, GSMUA_Achr4G27702_001, GSMUA_Achr4G28080_001, GSMUA_Achr4G28100_001, GSMUA_Achr4G28110_001, GSMUA_Achr4G28500_001,
GSMUA_Achr4G28520_001, GSMUA_Achr4G28670_001, GSMUA_Achr4G28780_001, GSMUA_Achr4G28790_001, GSMUA_Achr4G28820_001, GSMUA_Achr4G29300_001, GSMUA_Achr4G29480_001, GSMUA_Achr4G29510_001, GSMUA_Achr4G29870_001, GSMUA_Achr4G30180_001, GSMUA_Achr4G30470_001, GSMUA_Achr4G30540_001, GSMUA_Achr4G30930_001, GSMUA_Achr4G32340_001, GSMUA_Achr4G32520_001, GSMUA_Achr4G32610_001, GSMUA_Achr4G32710_001, GSMUA_Achr4G32910_001, GSMUA_Achr4G33320_001, GSMUA_Achr4G33380_001, GSMUA_Achr4G33390_001, GSMUA_Achr4G33450_001, GSMUA_Achr4G33480_001, GSMUA_Achr4G33490_001, GSMUA_Achr4G33500_001,
GSMUA_Achr4G33600_001, GSMUA_Achr4G33620_001, GSMUA_Achr5G00610_001, GSMUA_Achr5G00620_001, GSMUA_Achr5G00670_001, GSMUA_Achr5G00910_001, GSMUA_Achr5G00922_001, GSMUA_Achr5G00980_001, GSMUA_Achr5G01060_001, GSMUA_Achr5G01070_001, GSMUA_Achr5G01240_001, GSMUA_Achr5G01300_001, GSMUA_Achr5G01320_001, GSMUA_Achr5G01450_001, GSMUA_Achr5G01630_001, GSMUA_Achr5G01670_001, GSMUA_Achr5G01690_001, GSMUA_Achr5G02290_001, GSMUA_Achr5G02300_001, GSMUA_Achr5G02380_001, GSMUA_Achr5G02400_001, GSMUA_Achr5G02410_001, GSMUA_Achr5G02510_001, GSMUA_Achr5G02720_001, GSMUA_Achr5G03060_001,
GSMUA_Achr5G03110_001, GSMUA_Achr5G03250_001, GSMUA_Achr5G03320_001, GSMUA_Achr5G03450_001, GSMUA_Achr5G03500_001, GSMUA_Achr5G03710_001, GSMUA_Achr5G03770_001, GSMUA_Achr5G03830_001, GSMUA_Achr5G03930_001, GSMUA_Achr5G04110_001, GSMUA_Achr5G04250_001, GSMUA_Achr5G04500_001, GSMUA_Achr5G04540_001, GSMUA_Achr5G04550_001, GSMUA_Achr5G04850_001, GSMUA_Achr5G05030_001, GSMUA_Achr5G05210_001, GSMUA_Achr5G05310_001, GSMUA_Achr5G05500_001, GSMUA_Achr5G05520_001, GSMUA_Achr5G05730_001, GSMUA_Achr5G05810_001, GSMUA_Achr5G06080_001, GSMUA_Achr5G06090_001, GSMUA_Achr5G06100_001
